Traes_4BL_D592DBAAF targets (part 2 of 2)
Triticum aestivum, PlantRegMap

Genes with the motif in their promoter, continued:
Traes_3DS_E4FD8BE97, Traes_3DS_EB720F809, Traes_3DS_F12FD0416, Traes_3DS_F2AFD53F5, Traes_3DS_F46153655, Traes_4AL_050C73D06, Traes_4AL_05C856ADD, Traes_4AL_178C0885B, Traes_4AL_1982F6078, Traes_4AL_1C649DD2E, Traes_4AL_27E71F458, Traes_4AL_290E7D446, Traes_4AL_295F66FB6, Traes_4AL_2BA6C8EA2, Traes_4AL_2C1777AE2, Traes_4AL_39805E711, Traes_4AL_3B111269B, Traes_4AL_423C81605, Traes_4AL_595EB673C, Traes_4AL_5DC370146, Traes_4AL_61878DCD7, Traes_4AL_676AE86AF, Traes_4AL_75336D24C, Traes_4AL_7B4A599EC, Traes_4AL_8D0B3F9BC,
Traes_4AL_A5F678F4C, Traes_4AL_A9E7CD7B8, Traes_4AL_ADAC6337F, Traes_4AL_AF1FAECEE, Traes_4AL_C003EBF58, Traes_4AL_C24418D23, Traes_4AL_C7E73E827, Traes_4AL_CF62B23A9, Traes_4AL_D58CA2281, Traes_4AL_E0BD822D2, Traes_4AL_E1F21DDA3, Traes_4AL_EC565F87F, Traes_4AL_EE6875040, Traes_4AS_01B60D73C, Traes_4AS_031757A2A, Traes_4AS_23A883CB4, Traes_4AS_2645789F1, Traes_4AS_3D5875DB5, Traes_4AS_5723F1A34, Traes_4AS_71B1DAAE4, Traes_4AS_745A8385E, Traes_4AS_866E12EE7, Traes_4AS_940A76D821, Traes_4AS_9EEA5E59D, Traes_4AS_A3160B01C,
Traes_4AS_B5B84B6D1, Traes_4AS_BE6C4B0A8, Traes_4AS_CA5ADD2F7, Traes_4AS_CAC6C49E0, Traes_4AS_CE4C51168, Traes_4AS_D5B85A7FB, Traes_4AS_E4294BADC, Traes_4AS_EA0D504C8, Traes_4BL_031666EE1, Traes_4BL_0C7FECAE9, Traes_4BL_1982F6078, Traes_4BL_3E65ACF2B, Traes_4BL_44CCF5998, Traes_4BL_48FA0485E, Traes_4BL_65EF527FF, Traes_4BL_68BEE1FAE, Traes_4BL_68C7E05FD, Traes_4BL_727DD93ED, Traes_4BL_7FE25C6A2, Traes_4BL_A49816CDF, Traes_4BL_AEA27F9BA, Traes_4BL_B4FD698F7, Traes_4BL_C30ADD398, Traes_4BL_CD52142C3, Traes_4BL_D79F55700,
Traes_4BL_EE5A99258, Traes_4BL_F7A02A7FD, Traes_4BL_FA79243B1, Traes_4BL_FBEB828CD, Traes_4BS_15D725904, Traes_4BS_1982F6078, Traes_4BS_1F6078E0C, Traes_4BS_20BE06923, Traes_4BS_26E36A86A, Traes_4BS_27196A60F, Traes_4BS_41CE5FA93, Traes_4BS_4248F8A2B, Traes_4BS_44732F50F, Traes_4BS_5930EF5D6, Traes_4BS_5BB78FEB9, Traes_4BS_615DE1514, Traes_4BS_6B673AD40, Traes_4BS_6F7B95E38, Traes_4BS_787A31F78, Traes_4BS_8ECA5CA30, Traes_4BS_8F2CB5E84, Traes_4BS_95CC401B4, Traes_4BS_987FBC376, Traes_4BS_C0031D503, Traes_4BS_C38774880,
Traes_4BS_D5FACEFF91, Traes_4BS_D7EB9C2DE, Traes_4BS_E134497CD, Traes_4BS_E311AAA89, Traes_4BS_E4A6170E2, Traes_4BS_E7E5ECF10, Traes_4BS_E9E0C550B, Traes_4BS_F094E8394, Traes_4DL_05711A2B1, Traes_4DL_07C7ADEDF, Traes_4DL_08BACD57F, Traes_4DL_1982F6078, Traes_4DL_270AF9312, Traes_4DL_35E0E4D90, Traes_4DL_40692B277, Traes_4DL_43A65C792, Traes_4DL_46476B3BB, Traes_4DL_4A15E5967, Traes_4DL_5205C6B80, Traes_4DL_52A1A5EB1, Traes_4DL_5480AE050, Traes_4DL_6BD6BE9F0, Traes_4DL_6C5FE2FC7, Traes_4DL_958E677DF, Traes_4DL_991C3125E,
Traes_4DL_C39CD5D01, Traes_4DL_D51B20D29, Traes_4DL_E94B5B339, Traes_4DL_ED5D1D412, Traes_4DL_F09EC6C26, Traes_4DL_FE2566C8B, Traes_4DS_07D34BEFE, Traes_4DS_149AF313B, Traes_4DS_1982F6078, Traes_4DS_1A116677F, Traes_4DS_21FFF1A18, Traes_4DS_26A2F2B07, Traes_4DS_5D0766DF5, Traes_4DS_689A29856, Traes_4DS_6D27A2331, Traes_4DS_743FBE7A9, Traes_4DS_81B09FB6B, Traes_4DS_91C73D679, Traes_4DS_9B2B7A2AD, Traes_4DS_A092344DC, Traes_4DS_B22F6AB77, Traes_4DS_BC3505664, Traes_4DS_BF6C24FB1, Traes_4DS_C2ECF4573, Traes_4DS_CF30C450C,
Traes_4DS_D70B7A2B8, Traes_4DS_D9B0544DD, Traes_4DS_DABE1C8C9, Traes_4DS_DE28DE9B3, Traes_4DS_EF0ED3E00, Traes_4DS_F2F520B2C, Traes_4DS_FD243828E, Traes_4DS_FEACF939A, Traes_5AL_07951DCB6, Traes_5AL_08ED3EF3F, Traes_5AL_13F2BD5AF, Traes_5AL_14E90BA27, Traes_5AL_1EA22121D, Traes_5AL_24645F6AC, Traes_5AL_27CC31758, Traes_5AL_2A40F0298, Traes_5AL_31B0A489E, Traes_5AL_34C62DB80, Traes_5AL_3AC102570, Traes_5AL_4F958D52E, Traes_5AL_5E7E682D2, Traes_5AL_64A3B1812, Traes_5AL_70BCDA9A8, Traes_5AL_817C4CFD8, Traes_5AL_82E3C83CE,
Traes_5AL_833A3E425, Traes_5AL_86416FF08, Traes_5AL_8A84844D9, Traes_5AL_8B9C3A5E5, Traes_5AL_8C9E6EDAB, Traes_5AL_9D1112823, Traes_5AL_9F97103C2, Traes_5AL_AD6FE4AF5, Traes_5AL_C2CD10270, Traes_5AL_C9E8B873B, Traes_5AL_D2023D300, Traes_5AL_D6D03315A, Traes_5AL_DB85C94C1, Traes_5AL_DFFECF8C5, Traes_5AL_E28703AB01, Traes_5AL_ED3ADED51, Traes_5AL_F0C18CB44, Traes_5AL_F490CE585, Traes_5AL_F6FD8FEFF, Traes_5AL_FAF49FE8C, Traes_5AS_1BEA1A057, Traes_5AS_1E23B26BC, Traes_5AS_3C25DD36E, Traes_5AS_5141C1A13, Traes_5AS_59959F60C,
Traes_5AS_AB5CA6D31, Traes_5AS_B51219CCE, Traes_5AS_D049CF038, Traes_5BL_010E1E2A3, Traes_5BL_034CDA80D, Traes_5BL_05EA5B82C, Traes_5BL_08FFB5ABF, Traes_5BL_0F0DEF5AD, Traes_5BL_127F05F26, Traes_5BL_18A3D8790, Traes_5BL_1982F6078, Traes_5BL_1C36F86791, Traes_5BL_2247AB348, Traes_5BL_229342199, Traes_5BL_26C80754C, Traes_5BL_29CC4827A, Traes_5BL_2AB4CA5B6, Traes_5BL_2EB18F651, Traes_5BL_3503725F1, Traes_5BL_373BF6278, Traes_5BL_41A447CB6, Traes_5BL_44A8BCF95, Traes_5BL_4BED1CA17, Traes_5BL_534DC86DC, Traes_5BL_54B0E7503,
Traes_5BL_566F8DB161, Traes_5BL_57FAA23EE, Traes_5BL_61E660544, Traes_5BL_6208D61AA, Traes_5BL_6D8DB7A3D, Traes_5BL_6E13A3C8C, Traes_5BL_770E74085, Traes_5BL_791CEA221, Traes_5BL_7D25D704A, Traes_5BL_7F0D3CF82, Traes_5BL_7FD0480FF, Traes_5BL_80841D5CB, Traes_5BL_8604C9510, Traes_5BL_92F800E16, Traes_5BL_990E3FD07, Traes_5BL_A200E7421, Traes_5BL_A3D4BC46F, Traes_5BL_A6A747ACA, Traes_5BL_A8745BBE4, Traes_5BL_A9AF21786, Traes_5BL_AA72FE5C0, Traes_5BL_B3DAABF25, Traes_5BL_B66B801E5, Traes_5BL_B8C0165D2, Traes_5BL_BB99746DD,
Traes_5BL_BC6295C30, Traes_5BL_BE27D9956, Traes_5BL_BEC0122D2, Traes_5BL_C3F7AE6C8, Traes_5BL_C94A0F1D4, Traes_5BL_D13BDF7FC, Traes_5BL_D85C0EF26, Traes_5BL_DB5410008, Traes_5BL_E0FF3784C, Traes_5BL_E294922A9, Traes_5BL_E80A6CA25, Traes_5BL_F6D090701, Traes_5BL_F74D668D9, Traes_5BL_F9E5D6DDC, Traes_5BS_1982F6078, Traes_5BS_1B7F34696, Traes_5BS_3AD3F0CAE, Traes_5BS_4E3E1D92D, Traes_5BS_69B86336F, Traes_5BS_829792FF6, Traes_5BS_8563BAF4B, Traes_5BS_BC15EF87A, Traes_5BS_C7DE4C1AC, Traes_5BS_C99F88651, Traes_5BS_D8458269A,
Traes_5BS_E71DA05B9, Traes_5DL_0D489F5CC, Traes_5DL_11FE16892, Traes_5DL_134F29727, Traes_5DL_1F654EA61, Traes_5DL_21A71B15B, Traes_5DL_26B51AAF8, Traes_5DL_2ECC95D78, Traes_5DL_354B64946, Traes_5DL_3688C6292, Traes_5DL_45B56AC1F, Traes_5DL_46D39C394, Traes_5DL_5661E2B4E, Traes_5DL_573FE0CC6, Traes_5DL_6584EB732, Traes_5DL_6A863AB14, Traes_5DL_6E8A30E79, Traes_5DL_742CCD4E0, Traes_5DL_7DF977EF2, Traes_5DL_849F808B4, Traes_5DL_872BFB63D, Traes_5DL_87F31C40C, Traes_5DL_8B83D1EE0, Traes_5DL_9A1602EFB, Traes_5DL_9BB922187,
Traes_5DL_A413B0834, Traes_5DL_A603924D5, Traes_5DL_B2D7E144A, Traes_5DL_B6AA2E24E, Traes_5DL_BAEE91C49, Traes_5DL_C80C22496, Traes_5DL_D83789EFA, Traes_5DL_DA208BF44, Traes_5DL_E30F183D11, Traes_5DL_E642CCD5A, Traes_5DL_EBF5F5E71, Traes_5DL_F89F21E65, Traes_5DL_FB7CD2C4E, Traes_5DS_03055819D, Traes_5DS_17781F964, Traes_5DS_1982F6078, Traes_5DS_27E31FD8A, Traes_5DS_345F2FD5A, Traes_5DS_485F1D5FD, Traes_5DS_4BB3A4D87, Traes_5DS_4ED92D483, Traes_5DS_6B0914F18, Traes_5DS_71311B3C4, Traes_5DS_774C5DE90, Traes_5DS_81FE061891,
Traes_5DS_92A769DA3, Traes_5DS_95575F4C0, Traes_5DS_A71D29AE1, Traes_5DS_A93C0EC91, Traes_5DS_A9AB6377B, Traes_5DS_A9AF7F357, Traes_5DS_B561CDC40, Traes_5DS_E9FD09B0F, Traes_5DS_F0F27610C, Traes_6AL_174253A75, Traes_6AL_174253A751, Traes_6AL_1982F6078, Traes_6AL_2722E6FD6, Traes_6AL_398BE16B9, Traes_6AL_5219FE373, Traes_6AL_6239EF6E0, Traes_6AL_67A2F34E7, Traes_6AL_78D66D6C7, Traes_6AL_7B0512B64, Traes_6AL_842E10085, Traes_6AL_8C43F1B3B, Traes_6AL_90FA34A37, Traes_6AL_9D5673FB7, Traes_6AL_9E02255CC, Traes_6AL_A0BE9244B,
Traes_6AL_AF32A6C54, Traes_6AL_B8489B461, Traes_6AL_B9E13B1AC, Traes_6AL_BB7207AD1, Traes_6AL_BC800E474, Traes_6AL_CDE3F1837, Traes_6AL_D060E9FD6, Traes_6AL_DD5A799ED, Traes_6AL_DDF740B0F, Traes_6AL_E1B7D08BE, Traes_6AL_EA0EE7138, Traes_6AL_ED1FFEFFE1, Traes_6AL_F27168073, Traes_6AL_F41C5CE241, Traes_6AL_F856D4C7A, Traes_6AL_FACBEB134, Traes_6AS_157068AD9, Traes_6AS_17222BA2C1, Traes_6AS_22DD82F24, Traes_6AS_25D5CCDF7, Traes_6AS_2BD2CA60F, Traes_6AS_2E324E361, Traes_6AS_3438DD9EA, Traes_6AS_36BCCE63D, Traes_6AS_402C434EB,
Traes_6AS_428546CD6, Traes_6AS_4A7414EA9, Traes_6AS_4B4B67337, Traes_6AS_5121BC210, Traes_6AS_663ECDFB13, Traes_6AS_690C97429, Traes_6AS_694FCB021, Traes_6AS_772C8486E, Traes_6AS_7ACD8E491, Traes_6AS_8AE59E7D9, Traes_6AS_8D0CA00F1, Traes_6AS_97E9D4609, Traes_6AS_9BA8C3E7F, Traes_6AS_9D5F5F437, Traes_6AS_A4F46DED6, Traes_6AS_A7E73184D, Traes_6AS_B2A574DAC, Traes_6AS_DC383B6E1, Traes_6AS_E60079B52, Traes_6AS_F13F75511, Traes_6AS_F8A11E678, Traes_6BL_06FAE99A0, Traes_6BL_08718BF60, Traes_6BL_0EB26CBBE, Traes_6BL_1392D6149,
Traes_6BL_26318FDCD, Traes_6BL_3C04C3D2F, Traes_6BL_49501988F, Traes_6BL_5587A259C, Traes_6BL_6146D17FD, Traes_6BL_6146D17FD1, Traes_6BL_65ACC9354, Traes_6BL_6CD093BF5, Traes_6BL_75EE85AE8, Traes_6BL_80A83E600, Traes_6BL_8C056134E, Traes_6BL_A73C1D231, Traes_6BL_AE1972933, Traes_6BL_BC4BEE406, Traes_6BL_C762FF054, Traes_6BL_CBD1436C1, Traes_6BL_D56AC221F, Traes_6BL_D8300BE6A, Traes_6BL_E0F62AD86, Traes_6BL_F24527DB6, Traes_6BS_00C0BF046, Traes_6BS_124AE243B, Traes_6BS_43B59D772, Traes_6BS_45E6FBE8B, Traes_6BS_6098E9514,
Traes_6BS_6311CB06E, Traes_6BS_6DE61340D1, Traes_6BS_99EC5A760, Traes_6BS_9C2C7E4BE, Traes_6BS_9D7401929, Traes_6BS_CA87F815A, Traes_6BS_DDCE8391B, Traes_6BS_E376CCC90, Traes_6DL_06496F382, Traes_6DL_1662431E2, Traes_6DL_1982F6078, Traes_6DL_1ED6D3F41, Traes_6DL_208CDF1B1, Traes_6DL_26DCE0489, Traes_6DL_2D8B5D1AE, Traes_6DL_35539EF7D, Traes_6DL_3916D7112, Traes_6DL_39276DDB6, Traes_6DL_3A42E1C80, Traes_6DL_459FEB335, Traes_6DL_5744B67F3, Traes_6DL_638CCEE52, Traes_6DL_6514424A9, Traes_6DL_73C84031F, Traes_6DL_7F2175923,
Traes_6DL_82342E3BE, Traes_6DL_84E14AD8D, Traes_6DL_96579F665, Traes_6DL_A55FAFA91, Traes_6DL_AB32F48EF, Traes_6DL_B345D3963, Traes_6DL_B3E48A6B1, Traes_6DL_C035E2EAB, Traes_6DL_C1099C953, Traes_6DL_C215BACFD, Traes_6DL_D2A372453, Traes_6DL_D64EBC752, Traes_6DL_EFA5924E3, Traes_6DL_EFE15BC3E, Traes_6DS_186AD71E4, Traes_6DS_1C92A445F, Traes_6DS_1FDCDEAD0, Traes_6DS_36CB5C562, Traes_6DS_55643F0F6, Traes_6DS_66382DCB4, Traes_6DS_78871A7EA, Traes_6DS_8921D3DEB, Traes_6DS_8BA7E1972, Traes_6DS_8C1FC076E, Traes_6DS_AFF0E5FF2,
Traes_6DS_BA41961BE, Traes_6DS_BBBE06248, Traes_6DS_CE90228D9, Traes_6DS_D5C85F1AD, Traes_6DS_EDAFC791D1, Traes_7AL_0034EF1C2, Traes_7AL_35E9A3E91, Traes_7AL_37251CE8A, Traes_7AL_3A7F35B26, Traes_7AL_3C02C0206, Traes_7AL_44206BE21, Traes_7AL_4E9F3315E, Traes_7AL_539D1AF6C, Traes_7AL_5E0DD589E, Traes_7AL_72FC917EF, Traes_7AL_C95FA61AF, Traes_7AL_DE59ED46C, Traes_7AL_F1C7B9A96, Traes_7AL_F959F4117, Traes_7AS_037120867, Traes_7AS_0A3433820, Traes_7AS_0A42894AE, Traes_7AS_124AAFA99, Traes_7AS_17039715B, Traes_7AS_1982F6078,
Traes_7AS_229528CC1, Traes_7AS_26F5EF091, Traes_7AS_4DB2AC608, Traes_7AS_5B2A618A2, Traes_7AS_61CFC8716, Traes_7AS_75AD1275F, Traes_7AS_7AD539041, Traes_7AS_85530B25D, Traes_7AS_8A431A599, Traes_7AS_8A431A5991, Traes_7AS_8A431A5992, Traes_7AS_8B382E1D0, Traes_7AS_8ED861ED7, Traes_7AS_90DB14B70, Traes_7AS_9B29FB473, Traes_7AS_A47100451, Traes_7AS_A7D0D3255, Traes_7AS_A9A1603A3, Traes_7AS_B53D5A7EF, Traes_7AS_BAD262E31, Traes_7AS_BEA6C0FBA, Traes_7AS_C17BE3B9D, Traes_7AS_C6AF484B4, Traes_7AS_D5D81566C, Traes_7AS_D9E567D66,
Traes_7AS_DA5F1CAA2, Traes_7AS_E601A8886, Traes_7AS_EB7602A4A, Traes_7AS_F7FFD6157, Traes_7BL_128D5054D, Traes_7BL_2807A043F, Traes_7BL_29373F438, Traes_7BL_3134F6EBC, Traes_7BL_40F9CDDDB, Traes_7BL_455C22003, Traes_7BL_50143FC15, Traes_7BL_55BD43970, Traes_7BL_5A5A096A41, Traes_7BL_5C4854227, Traes_7BL_612196719, Traes_7BL_6179443CC, Traes_7BL_6C3FB81BE, Traes_7BL_73A039E13, Traes_7BL_939037C8B, Traes_7BL_9E3A16286, Traes_7BL_C17EE3744, Traes_7BL_DAB6F7BC1, Traes_7BL_E5CFC3DCE, Traes_7BL_EB1DCAB4B, Traes_7BL_EE69D1F7F1,
Traes_7BL_EF96B493B, Traes_7BL_F636579CE, Traes_7BL_F6C6D23AB, Traes_7BL_F7B83E885, Traes_7BL_FAF92E64F, Traes_7BS_04E06B751, Traes_7BS_0CDA27DA6, Traes_7BS_13DA7BEBD, Traes_7BS_144359B22, Traes_7BS_15D2F5C25, Traes_7BS_33551B7D8, Traes_7BS_350903377, Traes_7BS_3EB5B22B0, Traes_7BS_3FD792335, Traes_7BS_46E1123CE, Traes_7BS_6C69CEF77, Traes_7BS_70A64FD98, Traes_7BS_8AC4C580C, Traes_7BS_8D979215E, Traes_7BS_A42F893FC, Traes_7BS_A7BFD0993, Traes_7BS_A9A674240, Traes_7BS_ABB8B2DC0, Traes_7BS_C32364A3F, Traes_7BS_C3E329BD2,
Traes_7BS_D91D1E29A, Traes_7BS_DEEE19E78, Traes_7BS_E891DDB52, Traes_7BS_F5A79712A, Traes_7BS_F76C39B26, Traes_7DL_1982F6078, Traes_7DL_2E481DDAB, Traes_7DL_3EEE3944F, Traes_7DL_4DBCB0396, Traes_7DL_5320E59A6, Traes_7DL_561ABA396, Traes_7DL_57233932C, Traes_7DL_57C0CF378, Traes_7DL_59AF4BEE7, Traes_7DL_5AFCF968A, Traes_7DL_79E128495, Traes_7DL_7AE190BDE, Traes_7DL_807EB60BD, Traes_7DL_8711D31FE, Traes_7DL_9D42A911E, Traes_7DL_B8AD1C724, Traes_7DL_B979E9D9C, Traes_7DL_B9A1E2886, Traes_7DL_CC2CD0C73, Traes_7DL_DB32ADFAE,
Traes_7DL_E58F852A0, Traes_7DL_F276A5CF1, Traes_7DL_F2FEE31D9, Traes_7DL_F83277441, Traes_7DL_FB6EF6954, Traes_7DS_04935D522, Traes_7DS_0B170AFF9, Traes_7DS_1DD0D02E7, Traes_7DS_23A24DA87, Traes_7DS_262C70465, Traes_7DS_265953273, Traes_7DS_351943FD9, Traes_7DS_425ED0B6D, Traes_7DS_44914AA4B, Traes_7DS_538404789, Traes_7DS_5BB926B43, Traes_7DS_6A9DE4CB5, Traes_7DS_6C196A9BF, Traes_7DS_7460293E6, Traes_7DS_84B8DB2CF, Traes_7DS_86EE450CE, Traes_7DS_8756302A8, Traes_7DS_8B6859102, Traes_7DS_8DED71608, Traes_7DS_9920F7B04,
Traes_7DS_998A7D3E2, Traes_7DS_9DC25AF07, Traes_7DS_A033FA00E, Traes_7DS_A1850C730, Traes_7DS_A43BCCF38, Traes_7DS_B19045BD0, Traes_7DS_B46EBEC33, Traes_7DS_B8013B22B, Traes_7DS_CE65021D7, Traes_7DS_CFC07E512, Traes_7DS_D787C1F90, Traes_7DS_DE3599825, Traes_7DS_E82F0FAE3, Traes_7DS_E8E28B55A, Traes_7DS_EDBF67F98, Traes_7DS_F0C2C731D, Traes_7DS_F50ED3702
